Organism: Brachypodium distachyon
Source: MapMan bin assignment (PLAZA 5.0)

Hydroxymethylpyrimidine diphosphate (3):
- LOC100833398 (bifunctional TH2 protein, mitochondrial)
- LOC100833618 (probable thiamine biosynthetic bifunctional enzyme, chloroplastic)
- LOC100843013 (phosphomethylpyrimidine synthase, chloroplastic)

Thiazole (2):
- Bradi2g12822
- LOC100841709 (thiamine thiazole synthase 2, chloroplastic)

Diphosphokinase (3):
LOC100840605, LOC100828492, LOC100832136

MapMan bin: Coenzyme metabolism > thiamine pyrophosphate biosynthesis
Identifier: 7.2
Parent bin: Coenzyme metabolism
Child terms with annotated genes: Coenzyme metabolism > thiamine pyrophosphate biosynthesis > hydroxymethylpyrimidine diphosphate biosynthesis (3); Coenzyme metabolism > thiamine pyrophosphate biosynthesis > thiazole biosynthesis (2); Coenzyme metabolism > thiamine pyrophosphate biosynthesis > thiamine diphosphokinase (3)
